Organism: Labilibaculum antarcticum. Proteins placed by automatic annotation (unreviewed entries).

Sub-pathway: CoA from (R)-pantothenate
Step 1 of 5: pantothenate kinase (EC 2.7.1.33). Genes: coaX (ALGA_2300, A0A1Y1CKW1), coaX (ALGA_2679, A0A1Y1CLZ4)
  (R)-pantothenate + ATP = (R)-4'-phosphopantothenate + ADP + H(+) [RHEA:16373]
Step 4 of 5: pantetheine-phosphate adenylyltransferase (EC 2.7.7.3). Genes: coaD (ALGA_1187, A0A1Y1CHL1)
  (R)-4'-phosphopantetheine + ATP + H(+) = 3'-dephospho-CoA + diphosphate [RHEA:19801]
Step 5 of 5: dephospho-CoA kinase (EC 2.7.1.24). Genes: coaE (ALGA_3247, A0A1Y1CMC6)
  3'-dephospho-CoA + ATP = ADP + CoA + H(+) [RHEA:18245]

Pathway: coenzyme A biosynthesis (cofactor biosynthesis) in Labilibaculum antarcticum.
